Pathway: Pyrimidine metabolism - Campylobacter corcagiensis
KEGG pathway ccor00240
Organism: Campylobacter corcagiensis (Prokaryotes > Bacteria > Campylobacterota > Campylobacter)
The steps and any description are KEGG's general ones. This genome's genes are matched to them by orthology.
Class: Metabolism > Nucleotide metabolism

[Pyrimidine ribonucleotide biosynthesis, UMP => UDP/UTP,CDP/CTP (module M00052, complete in this genome)]
Step 1: UMP <=> UDP. ATP + UMP <=> ADP + UDP (R00158, EC 2.7.4.22). Catalysed by uridylate kinase: pyrH (CCORG_0563).
Step 2: UDP <=> UTP. ATP + UDP <=> ADP + UTP (R00156, EC 2.7.4.6). Catalysed by nucleoside-diphosphate kinase: ndk (CCORG_0204).
Step 3: UTP => CTP. ATP + UTP + Ammonia <=> ADP + Orthophosphate + CTP (R00571, EC 6.3.4.2). Catalysed by CTP synthase: pyrG (CCORG_1685). Alternatively: ATP + UTP + L-Glutamine + H2O <=> ADP + Orthophosphate + CTP + L-Glutamate (R00573, EC 6.3.4.2). Catalysed by CTP synthase: pyrG.
Step 4: CTP <=> CDP. ATP + CDP <=> ADP + CTP (R00570, EC 2.7.4.6). Catalysed by nucleoside-diphosphate kinase: ndk.

[Deoxyribonucleotide biosynthesis, ADP/GDP/CDP/UDP => dATP/dGTP/dCTP/dUTP (module M00053, complete in this genome)]
Step 1: ADP => dADP. dADP + Thioredoxin disulfide + H2O <=> Thioredoxin + ADP (R02017, EC 1.17.4.1). Catalysed by ribonucleoside-diphosphate reductase alpha chain: nrdA (CCORG_0013); ribonucleoside-diphosphate reductase beta chain: nrdB (CCORG_1670).
Step 2: dADP => dATP. ATP + dADP <=> ADP + dATP (R01137, EC 2.7.4.6). Catalysed by nucleoside-diphosphate kinase: ndk.
Step 3: New starting compound: GDP => dGDP. dGDP + Thioredoxin disulfide + H2O <=> GDP + Thioredoxin (R02019, EC 1.17.4.1). Catalysed by ribonucleoside-diphosphate reductase alpha chain: nrdA; ribonucleoside-diphosphate reductase beta chain: nrdB.
Step 4: dGDP => dGTP. ATP + dGDP <=> ADP + dGTP (R01857, EC 2.7.4.6). Catalysed by nucleoside-diphosphate kinase: ndk.
Step 5: New starting compound: CDP => dCDP. dCDP + Thioredoxin disulfide + H2O <=> Thioredoxin + CDP (R02024, EC 1.17.4.1). Catalysed by ribonucleoside-diphosphate reductase alpha chain: nrdA; ribonucleoside-diphosphate reductase beta chain: nrdB.
Step 6: dCDP <=> dCTP. ATP + dCDP <=> ADP + dCTP (R02326, EC 2.7.4.6). Catalysed by nucleoside-diphosphate kinase: ndk.
Step 7: New starting compound: UDP => dUDP. dUDP + Thioredoxin disulfide + H2O <=> Thioredoxin + UDP (R02018, EC 1.17.4.1). Catalysed by ribonucleoside-diphosphate reductase alpha chain: nrdA; ribonucleoside-diphosphate reductase beta chain: nrdB.
Step 8: dUDP <=> dUTP. ATP + dUDP <=> ADP + dUTP (R02331, EC 2.7.4.6). Catalysed by nucleoside-diphosphate kinase: ndk.

[De novo pyrimidine biosynthesis, glutamine (+ PRPP) => UMP (module M00051, partly present)]
Step 1: L-Glutamine => Carbamoyl phosphate. 2 ATP + L-Glutamine + HCO3- + H2O <=> 2 ADP + Orthophosphate + L-Glutamate + Carbamoyl phosphate (R00575, EC 6.3.5.5). Catalysed by carbamoyl-phosphate synthase large subunit: carB (CCORG_0149).
Step 2: Carbamoyl phosphate => N-Carbamoyl-L-aspartate. Carbamoyl phosphate + L-Aspartate <=> Orthophosphate + N-Carbamoyl-L-aspartate (R01397, EC 2.1.3.2). Catalysed by aspartate carbamoyltransferase catalytic subunit: pyrB (CCORG_1376).
Step 3: N-Carbamoyl-L-aspartate <=> (S)-Dihydroorotate. (S)-Dihydroorotate + H2O <=> N-Carbamoyl-L-aspartate (R01993, EC 3.5.2.3). Catalysed by dihydroorotase: pyrC2 (CCORG_1375).
Step 4: (S)-Dihydroorotate <=> Orotate. (S)-Dihydroorotate + Quinone <=> Orotate + Hydroquinone (R01868, EC 1.3.5.2). Catalysed by dihydroorotate dehydrogenase: pyrD (CCORG_0777).
Step 5: Orotate + 5-Phospho-alpha-D-ribose 1-diphosphate <=> Orotidine 5'-phosphate. Orotidine 5'-phosphate + Diphosphate <=> Orotate + 5-Phospho-alpha-D-ribose 1-diphosphate (R01870, EC 2.4.2.10). Catalysed by orotate phosphoribosyltransferase: pyrE (CCORG_1665).
Step 6: Orotidine 5'-phosphate => UMP. Orotidine 5'-phosphate <=> UMP + CO2 (R00965, EC 4.1.1.23). Catalysed by orotidine-5'-phosphate decarboxylase: pyrF (CCORG_0331).

[Pyrimidine deoxyribonucleotide biosynthesis, UDP => dTTP (module M00938, partly present)]
Step 1: UDP => dUDP. Reaction R02018 (nrdA, nrdB), as in step 7 of module M00053.
Step 2: dUDP <=> dUTP. Reaction R02331 (ndk), as in step 8 of module M00053.
Step 3: dUTP => dUMP. Reaction R02100. No gene is listed for this step.
Step 4: dUMP => dTMP. 5,10-Methylenetetrahydrofolate + dUMP + NADPH + H+ <=> Tetrahydrofolate + dTMP + NADP+ (R06613, EC 2.1.1.148). Catalysed by thymidylate synthase (FAD): thyX (CCORG_1682).
Step 5: dTMP => dTDP. ATP + dTMP <=> ADP + dTDP (R02094, EC 2.7.4.9). Catalysed by dTMP kinase: tmk (CCORG_0853).
Step 6: dTDP <=> dTTP. ATP + dTDP <=> ADP + dTTP (R02093, EC 2.7.4.6). Catalysed by nucleoside-diphosphate kinase: ndk.

[Further reactions]
3-Oxopropanoate => 3-Hydroxypropanoate. 3-Hydroxypropanoate + NADP+ <=> 3-Oxopropanoate + NADPH + H+ (R09289, EC 1.1.1.-). Catalysed by 3-hydroxy acid dehydrogenase / malonic semialdehyde reductase: CCORG_0956.
Uracil => UMP. UMP + Diphosphate <=> Uracil + 5-Phospho-alpha-D-ribose 1-diphosphate (R00966, EC 2.4.2.9). Catalysed by uracil phosphoribosyltransferase: upp (CCORG_1544).
UMP => Uridine. UMP + H2O <=> Uridine + Orthophosphate (R00963, EC 3.1.3.5). Catalysed by 5'/3'-nucleotidase: umpG (CCORG_0179).
dUMP => dUDP. ATP + dUMP <=> ADP + dUDP (R02098, EC 2.7.4.9). Catalysed by dTMP kinase: tmk.
dUMP => Deoxyuridine. dUMP + H2O <=> Deoxyuridine + Orthophosphate (R02102, EC 3.1.3.5). Catalysed by 5'/3'-nucleotidase: umpG.
dTMP => Thymidine. dTMP + H2O <=> Thymidine + Orthophosphate (R01569, EC 3.1.3.5). Catalysed by 5'/3'-nucleotidase: umpG.
dTTP => dTMP. dTTP + H2O <=> dTMP + Diphosphate (R11323, EC 3.6.1.-). Catalysed by nucleoside triphosphate pyrophosphatase: maf (CCORG_1166).
UTP => UMP. UTP + H2O <=> UMP + Diphosphate (R00662, EC 3.6.1.-). Catalysed by nucleoside triphosphate pyrophosphatase: maf.
UTP => dUTP. UTP + Formate <=> dUTP + CO2 + H2O (R11635, EC 1.1.98.6). Catalysed by ribonucleoside-triphosphate reductase (formate): nrdD2 (CCORG_1667).
CTP => CMP. CTP + H2O <=> CMP + Diphosphate (R00515, EC 3.6.1.-). Catalysed by nucleoside triphosphate pyrophosphatase: maf.
CMP => Cytidine. CMP + H2O <=> Cytidine + Orthophosphate (R00511, EC 3.1.3.5). Catalysed by 5'/3'-nucleotidase: umpG.
dCMP => Deoxycytidine. dCMP + H2O <=> Deoxycytidine + Orthophosphate (R01664, EC 3.1.3.5). Catalysed by 5'/3'-nucleotidase: umpG.
2'-Deoxy-5-hydroxymethylcytidine-5'-diphosphate => 2'-Deoxy-5-hydroxymethylcytidine-5'-triphosphate. 2'-Deoxy-5-hydroxymethylcytidine-5'-diphosphate + ATP <=> 2'-Deoxy-5-hydroxymethylcytidine-5'-triphosphate + ADP (R00139, EC 2.7.4.6). Catalysed by nucleoside-diphosphate kinase: ndk.
dCTP => dUTP. dCTP + H2O <=> dUTP + Ammonia (R02325, EC 3.5.4.13). Catalysed by dCTP deaminase: dcd (CCORG_1551).
CTP => dCTP. CTP + Formate <=> dCTP + CO2 + H2O (R11636, EC 1.1.98.6). Catalysed by ribonucleoside-triphosphate reductase (formate): nrdD2.
2',3'-Cyclic UMP => 3'-UMP. 2',3'-Cyclic UMP + H2O <=> 3'-UMP (R03538, EC 3.1.4.16). Catalysed by 2',3'-cyclic-nucleotide 2'-phosphodiesterase: CCORG_1140.
3'-UMP => Uridine. 3'-UMP + H2O <=> Uridine + Orthophosphate (R01877, EC 3.1.3.6). Catalysed by 5'/3'-nucleotidase: umpG.
2',3'-Cyclic CMP => 3'-CMP. 2',3'-Cyclic CMP + H2O <=> 3'-CMP (R03929, EC 3.1.4.16). Catalysed by 2',3'-cyclic-nucleotide 2'-phosphodiesterase: CCORG_1140.
3'-CMP => Cytidine. 3'-CMP + H2O <=> Cytidine + Orthophosphate (R02370, EC 3.1.3.6). Catalysed by 5'/3'-nucleotidase: umpG.

[Modules complete in this genome]
Pyrimidine ribonucleotide biosynthesis, UMP => UDP/UTP,CDP/CTP (M00052)
Deoxyribonucleotide biosynthesis, ADP/GDP/CDP/UDP => dATP/dGTP/dCTP/dUTP (M00053)
